Protoheme biosynthesis in Rhodobacter ferrooxidans

Class: Porphyrin-containing compound metabolism. Proteins placed by automatic annotation (unreviewed entries).

Sub-pathway: protoheme from protoporphyrin-IX
Step 1 of 1: protoporphyrin ferrochelatase (EC 4.98.1.1); coproporphyrin ferrochelatase (EC 4.99.1.9). Genes: hemH (Rsw2DRAFT_2115, C8S246)
  heme b + 2 H(+) = protoporphyrin IX + Fe(2+) [RHEA:22584]
  Fe-coproporphyrin III + 2 H(+) = coproporphyrin III + Fe(2+) [RHEA:49572]
